Organism: Ottowia oryzae KADR8-3, genome GCF_003008535.1 (Betaproteobacteria); 5 of 8 orthologous groups of one pathway present.

- CysN, Sulfate adenylyltransferase large subunit (COG2895; EC 2.7.7.4): C6570_RS12960 (WP_106703590.1, 470 aa)
  sulfate + ATP + H(+) = adenosine 5'-phosphosulfate + diphosphate
- CysH, Phosphoadenylyl sulfate (PAPS) reductase (COG0175; EC 1.8.4.8): C6570_RS12950 (WP_106703589.1, 211 aa), C6570_RS12955 (WP_211297598.1, 327 aa)
  [thioredoxin]-disulfide + sulfite + adenosine 3',5'-bisphosphate + 2 H(+) = [thioredoxin]-dithiol + 3'-phosphoadenylyl sulfate
- CysI, Sulfite reductase beta subunit (hemoprotein) (COG0155; EC 1.8.1.2): C6570_RS12935 (WP_106703586.1, 602 aa)
  hydrogen sulfide + 3 NADP(+) + 3 H2O = sulfite + 3 NADPH + 4 H(+)
- CysE, Serine acetyltransferase (COG1045; EC 2.3.1.30): C6570_RS05490 (WP_106702326.1, 315 aa), C6570_RS09300 (WP_106702952.1, 256 aa)
  L-serine + acetyl-CoA = O-acetyl-L-serine + CoA
- CysK, Cysteine synthase (COG0031; EC 2.5.1.47): C6570_RS06395 (WP_106702474.1, 305 aa), C6570_RS15545 (WP_106704024.1, 300 aa)
  O-acetyl-L-serine + hydrogen sulfide = L-cysteine + acetate
Not found in this genome: MET3 (COG2046), CysC (COG0529), CysJ (COG0369)

Pathway or system: Cysteine biosynthesis.
